Lipopolysaccharide biosynthesis in Hydromonas duriensis

Class: Bacterial outer membrane biogenesis. Proteins placed by automatic annotation (unreviewed entries).

Member: 3-deoxy-8-phosphooctulonate synthase (EC 2.5.1.55). Genes: kdsA (DFR44_10583, A0A4R6Y9N1)
  D-arabinose 5-phosphate + phosphoenolpyruvate + H2O = 3-deoxy-alpha-D-manno-2-octulosonate-8-phosphate + phosphate [RHEA:14053]
